One subsystem of EMBL GEMs Terracidiphilus gabretensis S55, a genome-scale metabolic model of Terracidiphilus gabretensis S55: 15 reactions and 15 genes.
The model file names no subsystems; reactions are grouped by the subsystem or pathway that their identifiers have in BiGG, VMH, KEGG or MetaCyc, so a group may be only a fragment of its pathway.

- Allantoate + H2O <-> (-)-Ureidoglycolate + Urea in the cytosol. Allantoate amidinohydrolase  reversible (EC 3.5.3.4), encoded by WP_058185257.1.
- H2O + N-Formyl-L-glutamate -> Formate + L-Glutamate + 2 H+ in the cytosol. N-Formyl-L-glutamate amidohydrolase (EC 3.5.1.68), no gene assigned.
- L-Glutamate + 3-(Imidazol-4-yl)-2-oxopropyl phosphate -> 2-Oxoglutarate + L-Histidinol phosphate in the cytosol. Histidinol-phosphate transaminase (EC 2.6.1.9), encoded by WP_058187454.1.
- H2O + L-Histidinol phosphate -> L-Histidinol + Phosphate in the cytosol. Histidinol-phosphatase (EC 3.1.3.15), encoded by WP_058187453.1 or WP_058188816.1 or WP_058189633.1.
- H2O + L-Histidinol + 2 NAD+ -> 3 H+ + L-Histidine + 2 NADH in the cytosol. Histidinol dehydrogenase (EC 1.1.1.23), encoded by WP_058187455.1.
- L-Histidine -> Ammonium + Urocanate in the cytosol. Histidase r (EC 4.3.1.3), encoded by WP_058185664.1.
- H2O + Urocanate -> 4-Imidazolone-5-propanoate in the cytosol. Urocanase (EC 4.2.1.49), encoded by WP_058185187.1.
- H2O + 4-Imidazolone-5-propanoate -> H+ + N-Formimidoyl-L-glutamate in the cytosol. Imidazolonepropionase (EC 3.5.2.7), encoded by WP_082661557.1.
- ATP + Alpha-D-Ribose 5-phosphate <-> AMP + H+ + 5-Phospho-alpha-D-ribose 1-diphosphate in the cytosol. Phosphoribosylpyrophosphate synthetase (EC 2.7.6.1), encoded by WP_082661860.1.
- ATP + 5-Phospho-alpha-D-ribose 1-diphosphate -> Diphosphate + 1-(5-Phosphoribosyl)-ATP in the cytosol. ATP phosphoribosyltransferase (EC 2.4.2.17), encoded by WP_058187456.1.
- H2O + 1-(5-Phosphoribosyl)-ATP -> H+ + Diphosphate + 1-(5-Phosphoribosyl)-AMP in the cytosol. Phosphoribosyl-ATP pyrophosphatase (EC 3.6.1.31), encoded by WP_058187457.1.
- H2O + 1-(5-Phosphoribosyl)-AMP -> 1-(5-Phosphoribosyl)-5-[(5-phosphoribosylamino)methylideneamino]imidazole-4-carboxamide in the cytosol. Phosphoribosyl-AMP cyclohydrolase (EC 3.5.4.19), encoded by WP_058187457.1.
- 1-(5-Phosphoribosyl)-5-[(5-phosphoribosylamino)methylideneamino]imidazole-4-carboxamide <-> 5-[(5-phospho-1-deoxyribulos-1-ylamino)methylideneamino]-1-(5-phosphoribosyl)imidazole-4-carboxamide in the cytosol. 1-(5-phosphoribosyl)-5-[(5-phosphoribosylamino)methylideneamino)imidazole-4-carboxamide isomerase (EC 5.3.1.16), encoded by WP_058187450.1.
- L-Glutamine + 5-[(5-phospho-1-deoxyribulos-1-ylamino)methylideneamino]-1-(5-phosphoribosyl)imidazole-4-carboxamide -> 5-Amino-1-(5-Phospho-D-ribosyl)imidazole-4-carboxamide + D-erythro-1-(Imidazol-4-yl)glycerol 3-phosphate + L-Glutamate + H+ in the cytosol. Imidazole-glycerol-3-phosphate synthase (EC 4.1.3.-), encoded by WP_058187451.1 or WP_058187452.1.
- D-erythro-1-(Imidazol-4-yl)glycerol 3-phosphate -> H2O + 3-(Imidazol-4-yl)-2-oxopropyl phosphate in the cytosol. Imidazoleglycerol-phosphate dehydratase (EC 4.2.1.19), encoded by WP_058187453.1.

Genes: WP_058185257.1, WP_058187456.1, WP_058185664.1, WP_058187455.1, WP_058187453.1, WP_058188816.1, WP_058189633.1, WP_058187454.1, WP_058187451.1, WP_058187452.1, WP_082661557.1, WP_058187457.1, WP_058187450.1, WP_082661860.1, WP_058185187.1

Subsystem: Histidine metabolism